L-methionine biosynthesis via salvage pathway in Buttiauxella brennerae ATCC 51605

Class: Amino-acid biosynthesis. Proteins placed by automatic annotation (unreviewed entries).

Sub-pathway: S-methyl-5-thio-alpha-D-ribose 1-phosphate from S-methyl-5'-thioadenosine (hydrolase route)
Step 1 of 2: adenosylhomocysteine nucleosidase (EC 3.2.2.9); methylthioadenosine nucleosidase (EC 3.2.2.16). Genes: mtnN (M975_0203, A0A1B7IWZ7)
  S-methyl-5'-thioadenosine + H2O = 5-(methylsulfanyl)-D-ribose + adenine [RHEA:13617]
  S-adenosyl-L-homocysteine + H2O = S-(5-deoxy-D-ribos-5-yl)-L-homocysteine + adenine [RHEA:17805]
  5'-deoxyadenosine + H2O = 5-deoxy-D-ribose + adenine [RHEA:29859]
Step 2 of 2: S-methyl-5-thioribose kinase (EC 2.7.1.100). Genes: mtnK (M975_0493, A0A1B7IVL7)
  5-(methylsulfanyl)-D-ribose + ATP = 5-(methylsulfanyl)-alpha-D-ribose 1-phosphate + ADP + H(+) [RHEA:22312]

Sub-pathway: L-methionine from S-methyl-5-thio-alpha-D-ribose 1-phosphate
Step 1 of 6: S-methyl-5-thioribose-1-phosphate isomerase (EC 5.3.1.23). Genes: mtnA (M975_0492, A0A1B7IVP7)
  5-(methylsulfanyl)-alpha-D-ribose 1-phosphate = 5-(methylsulfanyl)-D-ribulose 1-phosphate [RHEA:19989]
  5-deoxy-alpha-D-ribose 1-phosphate = 5-deoxy-D-ribulose 1-phosphate [RHEA:61296]
Step 2 of 6: methylthioribulose 1-phosphate dehydratase (EC 4.2.1.109). Genes: mtnB (M975_0489, A0A1B7IVF5)
  5-(methylsulfanyl)-D-ribulose 1-phosphate = 5-methylsulfanyl-2,3-dioxopentyl phosphate + H2O [RHEA:15549]
Step 3 of 6: acireductone synthase (EC 3.1.3.77). Genes: mtnC (M975_0490, A0A1B7IVL4)
  5-methylsulfanyl-2,3-dioxopentyl phosphate + H2O = 1,2-dihydroxy-5-(methylsulfanyl)pent-1-en-3-one + phosphate [RHEA:21700]
Step 5 of 6: acireductone dioxygenase (Fe(2+)-requiring) (EC 1.13.11.54); acireductone dioxygenase (Ni(2+)-requiring) (EC 1.13.11.53). Genes: mtnD (M975_0491, A0A1B7IVN8)
  1,2-dihydroxy-5-(methylsulfanyl)pent-1-en-3-one + O2 = 4-methylsulfanyl-2-oxobutanoate + formate + 2 H(+) [RHEA:24504]
  1,2-dihydroxy-5-(methylsulfanyl)pent-1-en-3-one + O2 = 3-(methylsulfanyl)propanoate + CO + formate + 2 H(+) [RHEA:14161]
